(R)-pantothenate biosynthesis in Paenirhizobium daejeonense

Class: Cofactor biosynthesis. Proteins placed by automatic annotation (unreviewed entries).

Sub-pathway: (R)-pantoate from 3-methyl-2-oxobutanoate
Step 1 of 2: 3-methyl-2-oxobutanoate hydroxymethyltransferase (EC 2.1.2.11). Genes: panB (G6N76_04040, A0A6M1RVI5)
  (6R)-5,10-methylene-5,6,7,8-tetrahydrofolate + 3-methyl-2-oxobutanoate + H2O = 2-dehydropantoate + (6S)-5,6,7,8-tetrahydrofolate [RHEA:11824]

Sub-pathway: (R)-pantothenate from (R)-pantoate and beta-alanine
Step 1 of 1: pantoate--beta-alanine ligase (AMP-forming) (EC 6.3.2.1). Genes: panC (G6N76_04045, A0A6M1RMP2)
  (R)-pantoate + beta-alanine + ATP = (R)-pantothenate + AMP + diphosphate + H(+) [RHEA:10912]
